L-methionine biosynthesis via de novo pathway in Staphylococcus argensis

Class: Amino-acid biosynthesis. Proteins placed by automatic annotation (unreviewed entries).

Sub-pathway: L-homoserine from L-aspartate
Step 1 of 3: aspartate kinase (EC 2.7.2.4). Genes: CD039_04110 (A0A2K4FF17), CD039_03830 (A0A2K4FF63)
  L-aspartate + ATP = 4-phospho-L-aspartate + ADP [RHEA:23776]
Step 2 of 3: aspartate-semialdehyde dehydrogenase (EC 1.2.1.11). Genes: asd (CD039_04115, A0A2K4FF12)
  L-aspartate 4-semialdehyde + phosphate + NADP(+) = 4-phospho-L-aspartate + NADPH + H(+) [RHEA:24284]
Step 3 of 3: homoserine dehydrogenase (EC 1.1.1.3). Genes: CD039_03835 (A0A2K4FF03)
  L-homoserine + NADP(+) = L-aspartate 4-semialdehyde + NADPH + H(+) [RHEA:15761]

Not placed at a step:
Other members. Genes: metE (CD039_10930, A0A2K4FBD1)
